One subsystem of EMBL GEMs Desulfobacterium autotrophicum HRM2, a genome-scale metabolic model of Desulfobacterium autotrophicum HRM2: 6 reactions and 1 gene.
The model file names no subsystems; reactions are grouped by the subsystem or pathway that their identifiers have in BiGG, VMH, KEGG or MetaCyc, so a group may be only a fragment of its pathway.

- H2O + 3'-AMP => Adenosine + Phosphate in the cytosol. 3  nucleotidase  3  AMP (EC 3.1.3.6), encoded by WP_015902866.1.
- H2O + 3'-UMP => Phosphate + Uridine in the cytosol. 3  nucleotidase  3  UMP (EC 3.1.3.6), encoded by WP_015902866.1.
- H2O + 3'-cmp => Cytidine + Phosphate in the cytosol. 3  nucleotidase  3  cMP (EC 3.1.3.6), encoded by WP_015902866.1.
- H2O + 3'-GMP => Guanosine + Phosphate in the cytosol. 3  nucleotidase  guanosine 3  phosphate (EC 3.1.3.6), encoded by WP_015902866.1.
- ATP + Deoxycytidine => ADP + DCMP + H+ in the cytosol. Deoxycytidine kinase (EC 2.7.1.145, 2.7.1.213, 2.7.1.74), no gene assigned.
- 2 H2O + O2 + Urate => Allantoin + CO2 + Hydrogen peroxide in the cytosol. Uricase (EC 1.7.3.3), no gene assigned.

Subsystem: Nucleotides and nucleic acids